Nucleotides and nucleic acids in Streptomyces purpureus KA281
Subsystem of EMBL GEMs Streptomyces purpureus KA281, a genome-scale metabolic model of Streptomyces purpureus KA281. It holds 5 reactions and 2 genes.
The model file names no subsystems; reactions are grouped by the subsystem or pathway that their identifiers have in BiGG, VMH, KEGG or MetaCyc, so a group may be only a fragment of its pathway.

- H2O + 3'-AMP → Adenosine + Phosphate in the cytosol. 3  nucleotidase  3  AMP (EC 3.1.3.6), encoded by WP_019885418.1.
- H2O + 3'-UMP → Phosphate + Uridine in the cytosol. 3  nucleotidase  3  UMP (EC 3.1.3.6), encoded by WP_019885418.1.
- H2O + 3'-cmp → Cytidine + Phosphate in the cytosol. 3  nucleotidase  3  cMP (EC 3.1.3.6), encoded by WP_019885418.1.
- H2O + 3'-GMP → Guanosine + Phosphate in the cytosol. 3  nucleotidase  guanosine 3  phosphate (EC 3.1.3.6), encoded by WP_019885418.1.
- ATP + Deoxycytidine → ADP + DCMP + H+ in the cytosol. Deoxycytidine kinase (EC 2.7.1.145, 2.7.1.213, 2.7.1.74), encoded by WP_019891373.1.